DNA damage response > DNA damage sensing and signalling
Solanum lycopersicum, MapMan bin assignment (PLAZA 5.0)

Identifier: 14.1
Parent bin: DNA damage response
Child terms with annotated genes: DNA damage response > DNA damage sensing and signalling > DNA double-strand break response kinase (ATM) (1); DNA damage response > DNA damage sensing and signalling > DNA damage response regulator (SOG1) (2); DNA damage response > DNA damage sensing and signalling > DNA damage checkpoint activation (7)

DNA damage response > DNA damage sensing and signalling > DNA double-strand break response kinase (ATM) (1):
Solyc03g112950.4

DNA damage response > DNA damage sensing and signalling > DNA damage response regulator (SOG1) (2):
LOC101265920 LOC101261180

DNA damage response > DNA damage sensing and signalling > DNA damage checkpoint activation (7):
LOC101256634, LOC101256914, LOC101259988, LOC101262742, LOC101265192, Solyc03g117530.1, Solyc08g076190.3
